One subsystem of Gut microbiome atlas model msp_0673, a genome-scale metabolic model of unclassified Clostridiales 4 (metagenomic species pangenome msp_0673): 4 reactions.
The model file names no subsystems; reactions are grouped by the subsystem or pathway that their identifiers have in BiGG, VMH, KEGG or MetaCyc, so a group may be only a fragment of its pathway.

1. L-Lysine carboxy-lyase, EC 4.1.1.18
   L-Lysine + H+ → CO2 + Cadaverine  (cytosol)

2. 4-Trimethylammoniobutanal:NAD+ 1-oxidoreductase, EC 1.2.1.3, 1.2.1.47
   H2O + NAD + 4-Trimethylammoniobutanal → NADH + 2 H+ + gamma-butyrobetaine  (cytosol)

3. 5,10-Methylenetetrahydrofolate:glycine hydroxymethyltransferase, EC 2.1.2.1, 4.1.2.-
   Glycine + 4-Trimethylammoniobutanal ⇌ 3-Hydroxy-N6,N6,N6-trimethyl-L-lysine  (cytosol)

4. D-Lysine:2-oxocarboxylate aminotransferase, EC 2.6.1.21
   D-Lysine + 2-Oxo acid ⇌ H+ + 2-Oxo-6-aminocaproate + D-Amino acid  (cytosol)

Subsystem: Lysine degradation